Phospholipid metabolism in Alkalibaculum sporogenes

Class: Lipid metabolism. Proteins placed by automatic annotation (unreviewed entries).

Member: acyl phosphate:glycerol-3-phosphate acyltransferase (EC 2.3.1.275). Genes: plsY (GC105_15985, A0A6A7KDP2)
  an acyl phosphate + sn-glycerol 3-phosphate = a 1-acyl-sn-glycero-3-phosphate + phosphate [RHEA:34075]
Member: phosphate acyltransferase (EC 2.3.1.274). Genes: plsX (GC105_09635, A0A6A7K9R5)
  a fatty acyl-[ACP] + phosphate = an acyl phosphate + holo-[ACP] [RHEA:42292]
